Photodynamic therapy-induced NF-kB survival signaling
Canis familiaris pathway, WikiPathways WP3617
This pathway was inferred from Homo sapiens pathway WP3617.gpml (WP3617_r137121) with a 93.0% conversion rate.
Classified as: altered regulatory pathway; cancer

Photodynamic therapy may induce a pro-inflammatory and angiogenic response mediated by NF-κB.


Proteins on this pathway have targeted assays available via the CPTAC Assay Portal.

Interactions (the order is not curated; it follows the arrows of the diagram):
1. (TNF, TNFRSF1A) leads to TRAF6
2. TRAF6 leads to CHUK
3. CHUK inhibits IKBKB
4. IKBKB inhibits (NFKB1, RELA, REL, NFKB2, RELB)
5. (NFKB1, RELA, REL, NFKB2, RELB) leads to (NFKB1, RELA, REL, NFKB2, RELB)
6. (NFKB1, RELA, REL, NFKB2, RELB) leads to Proliferation (VEGFA, CCND1)
7. (NFKB1, RELA, REL, NFKB2, RELB) leads to Inflammation (CSF2, CXCL8, IL6, IL1B, IL1A, IL2, TNF, PTGS2, ICAM1, VCAM1, CXCL2, CD40LG, SELE)
8. (NFKB1, RELA, REL, NFKB2, RELB) leads to Angiogenesis (MMP3, MMP9, VEGFA, MMP2, MMP1, PTGS2)
9. (NFKB1, RELA, REL, NFKB2, RELB) leads to Survival (PTGS2, CFLAR, BIRC2, BIRC5, BIRC3, BCL2A1, BCL2L2)
10. (ROS, Hypoxia) inhibits EGLN2
11. (ROS, Hypoxia) leads to CHUK
12. EGLN2 inhibits CHUK

Genes and proteins (34): CSF2, CXCL8, IL6, IL1B, IL1A, IL2, VEGFA, CCND1, TNF, EGLN2, IKBKB, CHUK, NFKB1, RELA, REL, NFKB2, TRAF6, PTGS2, ICAM1, VCAM1, CD40LG, SELE, TNFRSF1A, RELB, CFLAR, BIRC2, BIRC5, BIRC3, BCL2A1, BCL2L2, MMP3, MMP9, MMP2, MMP1

Metabolites: ROS (ChEBI 26523)

Diagram labels: Gene transcription
References:
- Broekgaarden M et al. (2015) Tumor cell survival pathways activated by photodynamic therapy: a molecular basis for pharmacological inhibition strategies. Cancer Metastasis Rev. PMID 26516076
- Weijer R et al. (2015) Low-power photodynamic therapy induces survival signaling in perihilar cholangiocarcinoma cells. BMC Cancer. PMID 26705830